# Parabacteroides goldsteinii WXC08

Carbohydrate-active enzymes of this genome, by CAZy family (locus or protein name [GenBank protein]).
Taxonomy ID: 328812
Lineage: cellular organisms; Bacteria; Pseudomonadati; FCB group; Bacteroidota/Chlorobiota group; Bacteroidota; Bacteroidia; Bacteroidales; Tannerellaceae; Parabacteroides
Glycoside Hydrolases (GH) in 207 proteins; GlycosylTransferases (GT) in 91 proteins; Polysaccharide Lyases (PL) in 10 proteins; Carbohydrate Esterases (CE) in 8 proteins; Carbohydrate-Binding Modules (CBM) in 34 proteins

GH2 (19): AB6808_15490 (GalB) [XDS93124.1]; AB6808_02780 [XDS95746.1]; AB6808_16775 [XDS93355.1]; AB6808_20405 (GalA) [XDS94041.1]; AB6808_15425 (GalA) [XDS93111.1]; AB6808_12980 [XDS97658.1]; AB6808_10985 [XDS97909.1]; AB6808_01540 (fragment) [XDS97859.1]; AB6808_14430 [XDS92922.1]; AB6808_03250 [XDS95835.1]; AB6808_05855 [XDS96312.1]; AB6808_16265 [XDS93265.1]; AB6808_05960 [XDS96333.1]; AB6808_01285 (GalB) [XDS95467.1]; AB6808_05840 [XDS96309.1]; AB6808_19845 [XDS93937.1]; AB6808_13735 [XDS97798.1]; AB6808_05920 [XDS96325.1]; AB6808_13275 [XDS97712.1]
GH2+CBM32 (1): AB6808_23325 [XDS94596.1]
GH3 (8): AB6808_20735 [XDS94106.1]; AB6808_02720 [XDS95734.1]; AB6808_19005 [XDS93781.1]; AB6808_25985 [XDS95107.1]; AB6808_15420 [XDS93110.1]; AB6808_21510 [XDS94256.1]; AB6808_21520 [XDS94258.1]; AB6808_05900 [XDS96321.1]
GH5 (1): AB6808_21515 [XDS94257.1]
GH13 (4): AB6808_07525 [XDS96627.1]; AB6808_15245 [XDS93077.1]; AB6808_01995 [XDS95599.1]; AB6808_07530 (PulA) [XDS96628.1]
GH16 (3): AB6808_22370 [XDS94419.1]; AB6808_16200 [XDS93254.1]; AB6808_16765 [XDS97940.1]
GH18 (1): AB6808_11900 [XDS97456.1]
GH20 (15): AB6808_09385 [XDS96974.1]; AB6808_25045 [XDS94926.1]; AB6808_10980 [XDS97280.1]; AB6808_19675 [XDS93904.1]; AB6808_24745 [XDS94868.1]; AB6808_18725 [XDS93735.1]; AB6808_25170 [XDS94950.1]; AB6808_08490 [XDS96808.1]; AB6808_19815 [XDS93931.1]; AB6808_07630 [XDS96647.1]; AB6808_20575 [XDS94075.1]; AB6808_22140 [XDS94374.1]; AB6808_24900 [XDS94899.1]; AB6808_07620 [XDS96645.1]; AB6808_09800 [XDS97054.1]
GH23 (2): AB6808_10955 [XDS97275.1]; AB6808_08450 [XDS96800.1]
GH23+CBM50+CBM50 (1): AB6808_24420 [XDS94808.1]
GH24 (1): AB6808_22775 [XDS94494.1]
GH29 (11): AB6808_11140 [XDS97310.1]; AB6808_05895 [XDS96320.1]; AB6808_07335 (fragment) [XDS97998.1]; AB6808_17655 [XDS93525.1]; AB6808_21055 [XDS94169.1]; AB6808_22605 [XDS94464.1]; AB6808_16585 [XDS93323.1]; AB6808_18845 [XDS93753.1]; AB6808_16845 [XDS93369.1]; AB6808_24895 [XDS94898.1]; AB6808_21100 [XDS97966.1]
GH30 (3): AB6808_15165 [XDS93061.1]; AB6808_17580 [XDS93511.1]; AB6808_21360 [XDS94228.1]
GH31 (2): AB6808_22360 [XDS94417.1]; AB6808_05850 [XDS96311.1]
GH31+CBM32 (1): AB6808_08125 [XDS96741.1]
GH32 (1): AB6808_23770 [XDS94681.1]
GH35 (1): AB6808_20385 [XDS94037.1]
GH35+CBM32 (1): AB6808_12745 [XDS97613.1]
GH36 (6): AB6808_19840 [XDS93936.1]; AB6808_08535 [XDS96817.1]; AB6808_21740 [XDS94301.1]; AB6808_21720 [XDS94297.1]; AB6808_21050 [XDS94168.1]; AB6808_21725 [XDS94298.1]
GH38+CBMnc (1): AB6808_16455 [XDS93297.1]
GH42 (1): AB6808_14220 [XDS92881.1]
GH43 (5): AB6808_15475 (fragment) [XDS93121.1]; AB6808_21320 [XDS94220.1]; AB6808_14225 [XDS92882.1]; AB6808_21460 [XDS94246.1]; AB6808_15430 [XDS93112.1]
GH43+CBM6 (1): AB6808_13995 [XDS97845.1]
GH43+CBM91 (1): AB6808_15500 [XDS93126.1]
GH51 (2): AB6808_03090 [XDS95804.1]; AB6808_09805 [XDS97055.1]
GH57 (1): AB6808_00190 [XDS95264.1]
GH73 (11): AB6808_16085 [XDS93235.1]; AB6808_11875 [XDS97451.1]; AB6808_06320 [XDS96395.1]; AB6808_10690 [XDS97226.1]; AB6808_10085 [XDS97111.1]; AB6808_06400 (fragment) [XDS96410.1]; AB6808_09260 [XDS96950.1]; AB6808_23630 [XDS94654.1]; AB6808_15310 [XDS93090.1]; AB6808_07220 [XDS96568.1]; AB6808_22075 [XDS94361.1]
GH73+CBM50 (1): AB6808_00470 [XDS95315.1]
GH76 (2): AB6808_20490 [XDS94058.1]; AB6808_18575 [XDS93705.1]
GH78 (5): AB6808_21435 [XDS94241.1]; AB6808_09925 [XDS97079.1]; AB6808_18365 [XDS93663.1]; AB6808_13855 [XDS97821.1]; AB6808_21440 [XDS94242.1]
GH84 (1): AB6808_07715 [XDS96664.1]
GH88 (5): AB6808_18175 [XDS93627.1]; AB6808_25400 [XDS94991.1]; AB6808_03245 [XDS95834.1]; AB6808_16205 [XDS93255.1]; AB6808_18850 [XDS93754.1]
GH89 (3): AB6808_11685 [XDS97415.1]; AB6808_22365 [XDS94418.1]; AB6808_05925 [XDS96326.1]
GH92 (16): AB6808_26380 [XDS95178.1]; AB6808_21370 [XDS97968.1]; AB6808_21800 [XDS94311.1]; AB6808_03220 [XDS95829.1]; AB6808_12480 [XDS97918.1]; AB6808_18800 [XDS93749.1]; AB6808_10835 [XDS97253.1]; AB6808_20485 [XDS94057.1]; AB6808_10815 [XDS97250.1]; AB6808_10810 [XDS97249.1]; AB6808_09380 [XDS96973.1]; AB6808_10820 [XDS97251.1]; AB6808_12485 [XDS97563.1]; AB6808_15435 [XDS93113.1]; AB6808_15140 [XDS93056.1]; AB6808_05710 [XDS96284.1]
GH95 (6): AB6808_22485 [XDS94441.1]; AB6808_17650 [XDS93524.1]; AB6808_25310 [XDS94973.1]; AB6808_20395 [XDS94039.1]; AB6808_05860 [XDS96313.1]; AB6808_05890 [XDS96319.1]
GH97 (5): AB6808_21365 [XDS94229.1]; AB6808_02000 [XDS95600.1]; AB6808_04560 [XDS96076.1]; AB6808_15370 [XDS93100.1]; AB6808_01130 [XDS95437.1]
GH101 (1): AB6808_22500 [XDS94443.1]
GH105 (3): AB6808_17670 [XDS93528.1]; AB6808_02740 [XDS95738.1]; AB6808_25320 [XDS94975.1]
GH106 (9): AB6808_11470 [XDS97373.1]; AB6808_14690 (fragment) [XDS92973.1]; AB6808_03405 [XDS95865.1]; AB6808_21445 [XDS94243.1]; AB6808_09965 [XDS97087.1]; AB6808_11480 [XDS97375.1]; AB6808_20825 [XDS94124.1]; AB6808_21425 [XDS94239.1]; AB6808_13850 (fragment) [XDS97820.1]
GH109 (4): AB6808_24820 [XDS94883.1]; AB6808_11750 [XDS97428.1]; AB6808_10475 [XDS97185.1]; AB6808_22355 [XDS94416.1]
GH110 (4): AB6808_20380 [XDS94036.1]; AB6808_23865 [XDS94700.1]; AB6808_19515 [XDS97955.1]; AB6808_17745 [XDS93542.1]
GH111 (1): AB6808_24890 [XDS94897.1]
GH116 (1): AB6808_20815 [XDS94122.1]
GH117 (1): AB6808_15360 [XDS93098.1]
GH120 (1): AB6808_15480 [XDS93122.1]
GH123 (3): AB6808_25285 [XDS94968.1]; AB6808_16810 [XDS93362.1]; AB6808_15075 [XDS93045.1]
GH125 (1): AB6808_18580 [XDS93706.1]
GH130 (2): AB6808_17575 [XDS93510.1]; AB6808_10490 [XDS97186.1]
GH133 (1): AB6808_00180 [XDS95262.1]
GH136 (1): AB6808_21140 [XDS94185.1]
GH139 (1): AB6808_17665 (fragment) [XDS93527.1]
GH141 (1): AB6808_16380 [XDS93283.1]
GH154 (3): AB6808_25405 [XDS94992.1]; AB6808_17675 [XDS97945.1]; AB6808_18180 [XDS93628.1]
GH163 (1): AB6808_06875 [XDS96502.1]
GH165 (1): AB6808_12630 [XDS97592.1]
GH171 (1): AB6808_15940 [XDS93206.1]
GH177 (3): AB6808_22135 [XDS94373.1]; AB6808_18840 [XDS93752.1]; AB6808_14420 [XDS92920.1]
GHnc (5): AB6808_18730 [XDS93736.1]; AB6808_18690 [XDS93728.1]; AB6808_03095 [XDS95805.1]; AB6808_16785 [XDS93357.1]; AB6808_14740 [XDS92981.1]
GT1 (2): AB6808_15665 [XDS93158.1]; AB6808_19455 [XDS93867.1]
GT2 (25): AB6808_12305 [XDS97536.1]; AB6808_10785 (fragment) [XDS97244.1]; AB6808_00050 [XDS95239.1]; AB6808_06285 [XDS96388.1]; AB6808_07245 [XDS96573.1]; AB6808_19915 [XDS93951.1]; AB6808_09835 [XDS97061.1]; AB6808_07105 [XDS96546.1]; AB6808_03585 [XDS95899.1]; AB6808_11265 [XDS97332.1]; AB6808_09975 [XDS97089.1]; AB6808_09880 [XDS97070.1]; AB6808_19190 [XDS93815.1]; AB6808_19255 [XDS93828.1]; AB6808_19215 [XDS93820.1]; AB6808_09325 [XDS96962.1]; AB6808_25580 [XDS95027.1]; AB6808_10775 [XDS97242.1]; AB6808_07250 [XDS96574.1]; AB6808_07260 [XDS96576.1]; AB6808_09855 [XDS97065.1]; AB6808_09310 [XDS96959.1]; AB6808_19390 [XDS93854.1]; AB6808_12310 [XDS97537.1]; AB6808_26245 [XDS95151.1]
GT2+GT10 (1): AB6808_25560 (fragment) [XDS95023.1]
GT3 (1): AB6808_00855 [XDS95382.1]
GT4 (19): AB6808_09840 [XDS97062.1]; AB6808_11910 [XDS97458.1]; AB6808_10140 [XDS97122.1]; AB6808_10120 [XDS97118.1]; AB6808_06295 (fragment) [XDS96390.1]; AB6808_12295 [XDS97534.1]; AB6808_06390 (fragment) [XDS96409.1]; AB6808_09305 [XDS96958.1]; AB6808_12290 [XDS97533.1]; AB6808_10750 [XDS97237.1]; AB6808_09360 [XDS96969.1]; AB6808_12300 [XDS97535.1]; AB6808_03470 [XDS95877.1]; AB6808_00185 [XDS95263.1]; AB6808_03455 [XDS95874.1]; AB6808_03500 [XDS95883.1]; AB6808_06510 [XDS96432.1]; AB6808_06465 [XDS96423.1]; AB6808_03475 [XDS95878.1]
GT5 (1): AB6808_00200 (fragment) [XDS95265.1]
GT9 (1): AB6808_19430 [XDS93862.1]
GT10 (3): AB6808_06355 (fragment) [XDS96402.1]; AB6808_25555 (fragment) [XDS95022.1]; AB6808_06435 (fragment) [XDS96417.1]
GT19 (1): AB6808_24390 (LpxB) [XDS94802.1]
GT25 (4): AB6808_07265 [XDS96577.1]; AB6808_06480 (fragment) [XDS96426.1]; AB6808_06310 [XDS96393.1]; AB6808_06495 [XDS96429.1]
GT26 (1): AB6808_11895 [XDS97455.1]
GT28 (1): AB6808_23910 (MurG) [XDS94709.1]
GT30 (1): AB6808_26360 [XDS95174.1]
GT32 (3): AB6808_19410 [XDS93858.1]; AB6808_06290 [XDS96389.1]; AB6808_11920 [XDS97460.1]
GT35 (1): AB6808_00850 (GlgP) [XDS95381.1]
GT51 (4): AB6808_05150 [XDS96175.1]; AB6808_08305 [XDS96773.1]; AB6808_04515 (MtgA) [XDS96067.1]; AB6808_10865 (PbpC) [XDS97908.1]
GT105 (2): AB6808_19910 [XDS93950.1]; AB6808_16450 (fragment) [XDS93296.1]
GT119 (2): AB6808_13405 (RodA) [XDS97924.1]; AB6808_23905 [XDS94708.1]
GT122 (3): AB6808_03480 [XDS95879.1]; AB6808_09355 [XDS96968.1]; AB6808_10145 [XDS97123.1]
GT129 (1): AB6808_07255 [XDS96575.1]
GTnc (13): AB6808_12250 [XDS97525.1]; AB6808_09345 [XDS96966.1]; AB6808_25590 [XDS95029.1]; AB6808_12255 [XDS97526.1]; AB6808_19235 [XDS93824.1]; AB6808_09885 [XDS97071.1]; AB6808_06425 [XDS96415.1]; AB6808_09320 [XDS96961.1]; AB6808_01210 [XDS95452.1]; AB6808_09845 [XDS97063.1]; AB6808_06385 [XDS96408.1]; AB6808_06345 [XDS96400.1]; AB6808_10410 [XDS97172.1]
PL8 (1): AB6808_09970 [XDS97088.1]
PL30 (1): AB6808_22495 [XDS94442.1]
PL33 (1): AB6808_16210 [XDS93256.1]
PL35 (3): AB6808_18855 [XDS93755.1]; AB6808_21660 [XDS94286.1]; AB6808_15365 [XDS93099.1]
PL35+PL33 (1): AB6808_25345 [XDS94980.1]
PL38 (1): AB6808_03240 [XDS95833.1]
PLnc (1): AB6808_26305 [XDS95163.1]
CE4 (1): AB6808_21600 (fragment) [XDS94274.1]
CE7 (1): AB6808_26265 [XDS95155.1]
CE9 (3): AB6808_22175 (NagA) [XDS94381.1]; AB6808_12940 (NagA) [XDS97651.1]; AB6808_12945 (NagA) [XDS97652.1]
CE11 (1): AB6808_00445 [XDS95310.1]
CE20 (2): AB6808_23335 [XDS94598.1]; AB6808_20580 [XDS94076.1]
CBM6 (1): AB6808_15470 [XDS93120.1]
CBM20+CBM20+GH77 (1): AB6808_00015 [XDS95232.1]
CBM32 (5): AB6808_11525 [XDS97384.1]; AB6808_22480 [XDS94440.1]; AB6808_01535 [XDS95516.1]; AB6808_22560 [XDS94455.1]; AB6808_19335 [XDS93843.1]
CBM32+GH2 (1): AB6808_24545 [XDS94831.1]
CBM48+GH13 (1): AB6808_03945 [XDS95966.1]
CBM50 (1): AB6808_07920 [XDS96700.1]
CBM50+CBM50 (1): AB6808_18320 [XDS93654.1]
CBM50+CBM50+CBM50 (1): AB6808_10965 [XDS97277.1]
CBM51 (2): AB6808_03280 [XDS95841.1]; AB6808_10530 [XDS97194.1]
CBM67+GH78 (5): AB6808_00270 [XDS95278.1]; AB6808_09920 [XDS97078.1]; AB6808_10400 [XDS97170.1]; AB6808_16315 [XDS93272.1]; AB6808_21430 [XDS94240.1]
CBM93+GH33 (1): neuraminidase [XDS94074.1]
CBMnc (6): AB6808_12490 [XDS97564.1]; AB6808_19865 [XDS93941.1]; neuraminidase [XDS92937.1]; AB6808_17850 [XDS93563.1]; AB6808_03120 [XDS95809.1]; AB6808_03115 [XDS97867.1]